Reactions with no subsystem in Candidatus Profftella armatura
Subsystem of KBase model GCF_000441555.1, a genome-scale metabolic model of Candidatus Profftella armatura. It holds 145 reactions and 100 genes.

1. citrate hydroxymutase, EC 4.2.1.3
   Citrate <-> Isocitrate  (cytosol)
   Genes: acnA [SSDC_RS00405]

2. [Acyl-carrier-protein] acetyltransferase
   CoA + Myristoyl-ACP <-> Myristoyl-CoA + ACP  (cytosol)
   Genes: SSDC_RS01015 and SSDC_RS01020 and SSDC_RS00675 and fabD [SSDC_RS00750] and SSDC_RS00695

3. stearyl-ACP:[acyl-carrier-protein] transferase, EC 2.3.1.3
   CoA + H+ + Octodecanoyl-ACP <-> strcoa + ACP  (cytosol)
   Genes: SSDC_RS01015 and SSDC_RS00675 and SSDC_RS01020 and fabD [SSDC_RS00750] and SSDC_RS00695

4. stearoyl-1-acylglycerol-3-phosphate O-acyltransferase, EC 2.3.1.51
   H+ + strcoa + 1-octadecanoyl-sn-glycerol 3-phosphate -> CoA + 1,2-dioctadecanoyl-sn-glycerol 3-phosphate  (cytosol)

5. 13-methyl-tetra-decanoyl-ACP:[acyl-carrier-protein] transferase, EC 2.3.1.0
   CoA + 2 H+ + 13-methyl-tetra-decanoyl-ACP <-> fa3coa + ACP  (cytosol)
   Genes: SSDC_RS00675 and SSDC_RS01015 and SSDC_RS01020 and fabD [SSDC_RS00750] and SSDC_RS00695

6. 2-methylbutanoyl-CoA:[acyl-carrier-protein] transferase, EC 2.3.1.0
   2-Methylbutyryl-CoA + ACP <-> CoA + H+ + 2-methylbutyryl-ACP  (cytosol)
   Genes: SSDC_RS01015 and SSDC_RS00675 and SSDC_RS01020 and fabD [SSDC_RS00750] and SSDC_RS00695

7. 4-methyl-3-oxo-hexanoyl-ACP:malonyl-[acyl-carrier-protein] C-acyltransferase (decarboxylating), EC 2.3.1.0
   Malonyl-acyl-carrierprotein- + 2-methylbutyryl-ACP -> CO2 + ACP + 4-methyl-3-oxo-hexanoyl-ACP  (cytosol)
   Genes: SSDC_RS00665

8. 2-methylpropionyl-CoA:[acyl-carrier-protein] transferase, EC 2.3.1.0
   Isobutyryl-CoA + ACP <-> CoA + H+ + isobutyryl-ACP  (cytosol)
   Genes: SSDC_RS01015 and SSDC_RS01020 and SSDC_RS00675 and fabD [SSDC_RS00750] and SSDC_RS00695

9. 2-methylpropionyl-ACP:malonyl-[acyl-carrier-protein] C-acyltransferase (decarboxylating), EC 2.3.1.0
   Malonyl-acyl-carrierprotein- + isobutyryl-ACP -> CO2 + ACP + 4-methyl-3-oxo-pentanoyl-ACP  (cytosol)
   Genes: SSDC_RS00665

10. 14-methyl-hexa-decanoyl-ACP:[acyl-carrier-protein] transferase, EC 2.3.1.0
   CoA + 2 H+ + 14-methyl-hexa-decanoyl-ACP <-> fa12coa + ACP  (cytosol)
   Genes: SSDC_RS00675 and SSDC_RS01015 and SSDC_RS01020 and fabD [SSDC_RS00750] and SSDC_RS00695

11. anteisoheptadecanoyl-glycerol-3-phosphate O-acyltransferase, EC 2.3.1.15
   Glycerol-3-phosphate + fa12coa -> CoA + 1-anteisoheptadecanoyl-sn-glycerol 3-phosphate  (cytosol)

12. anteisoheptadecanoyl-1-acylglycerol-3-phosphate O-acyltransferase, EC 2.3.1.51
   fa12coa + 1-anteisoheptadecanoyl-sn-glycerol 3-phosphate -> CoA + H+ + 1,2-dianteisoheptadecanoyl-sn-glycerol 3-phosphate  (cytosol)

13. anteisoheptadecanoyl-phosphatidate cytidylyltransferase, EC 2.7.7.41
   CTP + 1,2-dianteisoheptadecanoyl-sn-glycerol 3-phosphate -> PPi + H+ + CDP-1,2-dianteisoheptadecanoylglycerol  (cytosol)

14. anteisoheptadecanoyl-CDPdiacylglycerol:sn-glycerol-3-phosphate 3-phosphatidyltransferase, EC 2.7.8.5
   Glycerol-3-phosphate + CDP-1,2-dianteisoheptadecanoylglycerol -> CMP + Dianteisoheptadecanoylphosphatidylglycerophosphate  (cytosol)

15. anteisoheptadecanoyl-Phosphatidylglycerophosphate phosphohydrolase, EC 3.1.3.27
   H2O + Dianteisoheptadecanoylphosphatidylglycerophosphate -> Phosphate + H+ + Dianteisoheptadecanoylphosphatidylglycerol  (cytosol)

16. anteisoheptadecanoyl-cardiolipin synthase
   2 Dianteisoheptadecanoylphosphatidylglycerol -> Glycerol + Anteisoheptadecanoylcardiolipin (B. subtilis)  (cytosol)

17. GramNegativeBiomass auto biomass
   35.5403 H2O + 40.1102 ATP + 0.00309647 NAD + 0.00309647 NADP + 0.00309647 CoA + 0.00309647 FAD + 0.00309647 Pyridoxal phosphate + 0.00309647 S-Adenosyl-L-methionine + 0.219088 L-Glutamate + 0.00309647 Heme + 0.00309647 Mn2+ + 0.50987 Glycine + 0.00309647 Zn2+ + 0.427934 L-Alanine + 0.135407 GTP + 0.285438 L-Lysine + 0.200831 L-Aspartate + 0.00309647 GSH + 0.00309647 Sulfate + 0.246697 L-Arginine + 0.0841036 CTP + 0.219088 L-Glutamine + 0.179456 L-Serine + 0.00309647 TPP + 0.00309647 Cu2+ + 0.127801 L-Methionine + 0.0908319 UTP + 0.00309647 Ca2+ + 0.0472019 L-Tryptophan + 0.154519 L-Phenylalanine + 0.120677 L-Tyrosine + 0.0761465 L-Cysteine + 0.00309647 Tetrahydrofolate + 0.00309647 Cl- + 0.375389 L-Leucine + 0.0242938 dATP + 0.00309647 Putrescine + 0.0792636 L-Histidine + 0.184355 L-Proline + 0.200831 L-Asparagine + 0.00309647 Co2+ + 0.352233 L-Valine + 0.211073 L-Threonine + 0.00309647 Calomide + 0.00309647 10-Formyltetrahydrofolate + 0.00309647 K+ + 0.00309647 Riboflavin + 0.00775607 dGTP + 0.00309647 Mg + 0.00309647 Spermidine + 0.241799 L-Isoleucine + 0.00309647 5-Methyltetrahydrofolate + 0.00775607 dCTP + 0.0242938 TTP + 0.00309647 Siroheme + 0.0250106 Bactoprenyl diphosphate + 0.00309647 Fe2+ + 0.00309647 fe3 + 0.00309647 ACP + 0.00309647 2-Demethylmenaquinone 8 + 0.0250106 core oligosaccharide lipid A + 0.00309647 Menaquinone 8 + 0.010648 phosphatidylethanolamine dioctadecanoyl + 0.010648 Phosphatidylglycerol dioctadecanoyl + 0.00309647 Ubiquinone-8 + 0.0250106 Peptidoglycan polymer (n subunits) + 0.010648 Diisoheptadecanoylphosphatidylethanolamine + 0.010648 Dianteisoheptadecanoylphosphatidylethanolamine + 0.010648 Diisoheptadecanoylphosphatidylglycerol + 0.010648 Dianteisoheptadecanoylphosphatidylglycerol + 0.010648 Stearoylcardiolipin (B. subtilis) + 0.010648 Isoheptadecanoylcardiolipin (B. subtilis) + 0.010648 Anteisoheptadecanoylcardiolipin (B. subtilis) + Protein biosynthesis + DNA replication + RNA transcription -> 40 ADP + 39.9969 Phosphate + 0.484618 PPi + 40 H+ + 0.00309647 Dimethylbenzimidazole + 0.00309647 Cobinamide + Biomass + 0.00309647 apo-ACP + 0.0250106 Peptidoglycan polymer (n-1 subunits)  (cytosol)

18. Peptidoglycan subunit synthesis
   Undecaprenyl-diphospho-N-acetylmuramoyl--N-acetylglucosamine-L-ala-D-glu-meso-2-6-diaminopimeloyl-D-ala-D-ala + Peptidoglycan polymer (n-1 subunits) -> Bactoprenyl diphosphate + Peptidoglycan polymer (n subunits)  (cytosol)

19. anteisoheptadecanoyl-CDPdiacylglycerol-serine O-phosphatidyltransferase, EC 2.7.8.8
   L-Serine + CDP-1,2-dianteisoheptadecanoylglycerol -> CMP + 2 H+ + Dianteisoheptadecanoylphosphatidylserine  (cytosol)

20. anteisoheptadecanoyl-phosphatidylserine decarboxylase, EC 4.1.1.65
   2 H+ + Dianteisoheptadecanoylphosphatidylserine -> CO2 + Dianteisoheptadecanoylphosphatidylethanolamine  (cytosol)

21. 12-methyl-tetra-decanoyl-ACP:[acyl-carrier-protein] transferase, EC 2.3.1.0
   CoA + 2 H+ + 12-methyl-tetra-decanoyl-ACP <-> fa4coa + ACP  (cytosol)
   Genes: SSDC_RS01015 and SSDC_RS00675 and SSDC_RS01020 and fabD [SSDC_RS00750] and SSDC_RS00695

22. 12-methyl-tridecanoyl-ACP:[acyl-carrier-protein] transferase, EC 2.3.1.0
   CoA + 2 H+ + 12-methyl-tridecanoyl-ACP <-> fa1coa + ACP  (cytosol)
   Genes: SSDC_RS01015 and SSDC_RS00675 and SSDC_RS01020 and fabD [SSDC_RS00750] and SSDC_RS00695

23. 15-methyl-hexa-decanoyl-ACP:[acyl-carrier-protein] transferase, EC 2.3.1.0
   CoA + 2 H+ + 15-methyl-hexa-decanoyl-ACP <-> fa11coa + ACP  (cytosol)
   Genes: SSDC_RS01015 and SSDC_RS01020 and SSDC_RS00675 and fabD [SSDC_RS00750] and SSDC_RS00695

24. isoheptadecanoyl-glycerol-3-phosphate O-acyltransferase, EC 2.3.1.15
   Glycerol-3-phosphate + fa11coa -> CoA + 1-isoheptadecanoyl-sn-glycerol 3-phosphate  (cytosol)

25. isoheptadecanoyl-1-acylglycerol-3-phosphate O-acyltransferase, EC 2.3.1.51
   fa11coa + 1-isoheptadecanoyl-sn-glycerol 3-phosphate -> CoA + H+ + 1,2-diisoheptadecanoyl-sn-glycerol 3-phosphate  (cytosol)

26. isoheptadecanoyl-phosphatidate cytidylyltransferase, EC 2.7.7.41
   CTP + 1,2-diisoheptadecanoyl-sn-glycerol 3-phosphate -> PPi + H+ + CDP-1,2-diisoheptadecanoylglycerol  (cytosol)

27. isoheptadecanoyl-CDPdiacylglycerol-serine O-phosphatidyltransferase, EC 2.7.8.8
   L-Serine + CDP-1,2-diisoheptadecanoylglycerol -> CMP + 2 H+ + Diisoheptadecanoylphosphatidylserine  (cytosol)

28. isoheptadecanoyl-phosphatidylserine decarboxylase, EC 4.1.1.65
   2 H+ + Diisoheptadecanoylphosphatidylserine -> CO2 + Diisoheptadecanoylphosphatidylethanolamine  (cytosol)

29. isoheptadecanoyl-CDPdiacylglycerol:sn-glycerol-3-phosphate 3-phosphatidyltransferase, EC 2.7.8.5
   Glycerol-3-phosphate + CDP-1,2-diisoheptadecanoylglycerol -> CMP + Diisoheptadecanoylphosphatidylglycerophosphate  (cytosol)

30. isoheptadecanoyl-Phosphatidylglycerophosphate phosphohydrolase, EC 3.1.3.27
   H2O + Diisoheptadecanoylphosphatidylglycerophosphate -> Phosphate + H+ + Diisoheptadecanoylphosphatidylglycerol  (cytosol)

31. isoheptadecanoyl-cardiolipin synthase
   2 Diisoheptadecanoylphosphatidylglycerol -> Glycerol + Isoheptadecanoylcardiolipin (B. subtilis)  (cytosol)

32. 14-methyl-pentadecanoyl-ACP:[acyl-carrier-protein] transferase, EC 2.3.1.0
   CoA + 2 H+ + 14-methyl-pentadecanoyl-ACP <-> fa6coa + ACP  (cytosol)
   Genes: SSDC_RS01015 and SSDC_RS01020 and SSDC_RS00675 and fabD [SSDC_RS00750] and SSDC_RS00695

33. 3-methylbutanoyl-CoA:[acyl-carrier-protein] transferase, EC 2.3.1.0
   Isovaleryl-CoA + ACP <-> CoA + H+ + isovaleryl-ACP  (cytosol)
   Genes: SSDC_RS00675 and SSDC_RS01020 and SSDC_RS01015 and fabD [SSDC_RS00750] and SSDC_RS00695

34. 3-methylbutanoyl-ACP:malonyl-[acyl-carrier-protein] C-acyltransferase (decarboxylating), EC 2.3.1.0
   Malonyl-acyl-carrierprotein- + isovaleryl-ACP -> CO2 + ACP + 5-methyl-3-oxo-hexanoyl-ACP  (cytosol)
   Genes: SSDC_RS00665

35. 5-methyl-3-oxo-hexanoyl-ACP:NADP+ oxidoreductase, EC 1.1.1.0
   NADPH + H+ + 5-methyl-3-oxo-hexanoyl-ACP -> NADP + 5-methyl-3-hydroxy-hexanoyl-ACP  (cytosol)

36. 5-methyl-3-hydroxy-hexanoyl-ACP hydro-lyase, EC 4.2.1.0
   5-methyl-3-hydroxy-hexanoyl-ACP -> H2O + 5-methyl-trans-hex-2-enoyl-ACP  (cytosol)

37. 5-methyl-trans-hex-2-enoyl-ACP:NADP+ oxidoreductase (A-specific), EC 1.3.1.0
   NADPH + H+ + 5-methyl-trans-hex-2-enoyl-ACP -> NADP + 5-methyl-hexanoyl-ACP  (cytosol)

38. 5-methyl-hexanoyl-ACP:malonyl-[acyl-carrier-protein] C-acyltransferase (decarboxylating), EC 2.3.1.0
   Malonyl-acyl-carrierprotein- + 5-methyl-hexanoyl-ACP -> CO2 + ACP + 7-methyl-3-oxo-octanoyl-ACP  (cytosol)
   Genes: SSDC_RS00665

39. 7-methyl-3-oxo-octanoyl-ACP:NADP+ oxidoreductase, EC 1.1.1.0
   NADPH + H+ + 7-methyl-3-oxo-octanoyl-ACP -> NADP + 7-methyl-3-hydroxy-octanoyl-ACP  (cytosol)

40. 7-methyl-3-hydroxy-octanoyl-ACP hydro-lyase, EC 4.2.1.0
   7-methyl-3-hydroxy-octanoyl-ACP -> H2O + 7-methyl-trans-oct-2-enoyl-ACP  (cytosol)

41. 7-methyl-trans-oct-2-enoyl-ACP:NADP+ oxidoreductase (A-specific), EC 1.3.1.0
   NADPH + H+ + 7-methyl-trans-oct-2-enoyl-ACP -> NADP + 7-methyl-octanoyl-ACP  (cytosol)

42. 7-methyl-octanoyl-ACP:malonyl-[acyl-carrier-protein] C-acyltransferase (decarboxylating), EC 2.3.1.0
   Malonyl-acyl-carrierprotein- + 7-methyl-octanoyl-ACP -> CO2 + ACP + 9-methyl-3-oxo-decanoyl-ACP  (cytosol)
   Genes: SSDC_RS00665

43. 9-methyl-3-oxo-decanoyl-ACP:NADP+ oxidoreductase, EC 1.1.1.0
   NADPH + H+ + 9-methyl-3-oxo-decanoyl-ACP -> NADP + 9-methyl-3-hydroxy-decanoyl-ACP  (cytosol)

44. 9-methyl-3-hydroxy-decanoyl-ACP hydro-lyase, EC 4.2.1.0
   9-methyl-3-hydroxy-decanoyl-ACP -> H2O + 9-methyl-trans-dec-2-enoyl-ACP  (cytosol)

45. 9-methyl-trans-dec-2-enoyl-ACP:NADP+ oxidoreductase (A-specific), EC 1.3.1.0
   NADPH + H+ + 9-methyl-trans-dec-2-enoyl-ACP -> NADP + 9-methyl-decanoyl-ACP  (cytosol)

46. 9-methyl-decanoyl-ACP:malonyl-[acyl-carrier-protein] C-acyltransferase (decarboxylating), EC 2.3.1.0
   Malonyl-acyl-carrierprotein- + 9-methyl-decanoyl-ACP -> CO2 + ACP + 11-methyl-3-oxo-dodecanoyl-ACP  (cytosol)
   Genes: SSDC_RS00665

47. 11-methyl-3-oxo-dodecanoyl-ACP:NADP+ oxidoreductase, EC 1.1.1.0
   NADPH + H+ + 11-methyl-3-oxo-dodecanoyl-ACP -> NADP + 11-methyl-3-hydroxy-dodecanoyl-ACP  (cytosol)

48. 11-methyl-3-hydroxy-dodecanoyl-ACP hydro-lyase, EC 4.2.1.0
   11-methyl-3-hydroxy-dodecanoyl-ACP -> H2O + 11-methyl-trans-dodec-2-enoyl-ACP  (cytosol)

49. 11-methyl-trans-dodec-2-enoyl-ACP:NADP+ oxidoreductase (A-specific), EC 1.3.1.0
   NADPH + H+ + 11-methyl-trans-dodec-2-enoyl-ACP -> NADP + 11-methyl-dodecanoyl-ACP  (cytosol)

50. 11-methyl-dodecanoyl-ACP:malonyl-[acyl-carrier-protein] C-acyltransferase (decarboxylating), EC 2.3.1.0
   Malonyl-acyl-carrierprotein- + 11-methyl-dodecanoyl-ACP -> CO2 + ACP + 13-methyl-3-oxo-tetra-decanoyl-ACP  (cytosol)
   Genes: SSDC_RS00665

51. 13-methyl-3-oxo-tetra-decanoyl-ACP:NADP+ oxidoreductase, EC 1.1.1.0
   NADPH + H+ + 13-methyl-3-oxo-tetra-decanoyl-ACP -> NADP + 13-methyl-3-hydroxy-tetra-decanoyl-ACP  (cytosol)

52. 13-methyl-3-hydroxy-tetra-decanoyl-ACP hydro-lyase, EC 4.2.1.0
   13-methyl-3-hydroxy-tetra-decanoyl-ACP -> H2O + 13-methyl-trans-tetra-dec-2-enoyl-ACP  (cytosol)

53. 13-methyl-trans-tetra-dec-2-enoyl-ACP:NADP+ oxidoreductase (A-specific), EC 1.3.1.0
   NADPH + H+ + 13-methyl-trans-tetra-dec-2-enoyl-ACP -> NADP + 13-methyl-tetra-decanoyl-ACP  (cytosol)

54. 13-methyl-tetra-decanoyl-ACP:malonyl-[acyl-carrier-protein] C-acyltransferase (decarboxylating), EC 2.3.1.0
   Malonyl-acyl-carrierprotein- + 13-methyl-tetra-decanoyl-ACP -> CO2 + ACP + 15-methyl-3-oxo-hexa-decanoyl-ACP  (cytosol)
   Genes: SSDC_RS00665

55. 15-methyl-3-oxo-hexa-decanoyl-ACP:NADP+ oxidoreductase, EC 1.1.1.0
   NADPH + H+ + 15-methyl-3-oxo-hexa-decanoyl-ACP -> NADP + 15-methyl-3-hydroxy-hexa-decanoyl-ACP  (cytosol)

56. 15-methyl-3-hydroxy-hexa-decanoyl-ACP hydro-lyase, EC 4.2.1.0
   15-methyl-3-hydroxy-hexa-decanoyl-ACP -> H2O + 15-methyl-trans-hexa-dec-2-enoyl-ACP  (cytosol)

57. 15-methyl-trans-hexa-dec-2-enoyl-ACP:NADP+ oxidoreductase (A-specific), EC 1.3.1.0
   NADPH + H+ + 15-methyl-trans-hexa-dec-2-enoyl-ACP -> NADP + 15-methyl-hexa-decanoyl-ACP  (cytosol)

58. 4-methyl-3-oxo-hexanoyl-ACP:NADP+ oxidoreductase, EC 1.1.1.0
   NADPH + H+ + 4-methyl-3-oxo-hexanoyl-ACP -> NADP + 4-methyl-3-hydroxy-hexanoyl-ACP  (cytosol)

59. 4-methyl-3-hydroxy-hexanoyl-ACP hydro-lyase, EC 4.2.1.0
   4-methyl-3-hydroxy-hexanoyl-ACP -> H2O + 4-methyl-trans-hex-2-enoyl-ACP  (cytosol)

60. 4-methyl-trans-hex-2-enoyl-ACP:NADP+ oxidoreductase (A-specific), EC 1.3.1.0
   NADPH + H+ + 4-methyl-trans-hex-2-enoyl-ACP -> NADP + 4-methyl-hexanoyl-ACP  (cytosol)

61. 4-methyl-hexanoyl-ACP:malonyl-[acyl-carrier-protein] C-acyltransferase (decarboxylating), EC 2.3.1.0
   Malonyl-acyl-carrierprotein- + 4-methyl-hexanoyl-ACP -> CO2 + ACP + 6-methyl-3-oxo-octanoyl-ACP  (cytosol)
   Genes: SSDC_RS00665

62. 6-methyl-3-oxo-octanoyl-ACP:NADP+ oxidoreductase, EC 1.1.1.0
   NADPH + H+ + 6-methyl-3-oxo-octanoyl-ACP -> NADP + 6-methyl-3-hydroxy-octanoyl-ACP  (cytosol)

63. 6-methyl-3-hydroxy-octanoyl-ACP hydro-lyase, EC 4.2.1.0
   6-methyl-3-hydroxy-octanoyl-ACP -> H2O + 6-methyl-trans-oct-2-enoyl-ACP  (cytosol)

64. 6-methyl-trans-oct-2-enoyl-ACP:NADP+ oxidoreductase (A-specific), EC 1.3.1.0
   NADPH + H+ + 6-methyl-trans-oct-2-enoyl-ACP -> NADP + 6-methyl-octanoyl-ACP  (cytosol)

65. 6-methyl-octanoyl-ACP:malonyl-[acyl-carrier-protein] C-acyltransferase (decarboxylating), EC 2.3.1.0
   Malonyl-acyl-carrierprotein- + 6-methyl-octanoyl-ACP -> CO2 + ACP + 8-methyl-3-oxo-decanoyl-ACP  (cytosol)
   Genes: SSDC_RS00665

66. 8-methyl-3-oxo-decanoyl-ACP:NADP+ oxidoreductase, EC 1.1.1.0
   NADPH + H+ + 8-methyl-3-oxo-decanoyl-ACP -> NADP + 8-methyl-3-hydroxy-decanoyl-ACP  (cytosol)

67. 8-methyl-3-hydroxy-decanoyl-ACP hydro-lyase, EC 4.2.1.0
   8-methyl-3-hydroxy-decanoyl-ACP -> H2O + 8-methyl-trans-dec-2-enoyl-ACP  (cytosol)

68. 8-methyl-trans-dec-2-enoyl-ACP:NADP+ oxidoreductase (A-specific), EC 1.3.1.0
   NADPH + H+ + 8-methyl-trans-dec-2-enoyl-ACP -> NADP + 8-methyl-decanoyl-ACP  (cytosol)

69. 8-methyl-decanoyl-ACP:malonyl-[acyl-carrier-protein] C-acyltransferase (decarboxylating), EC 2.3.1.0
   Malonyl-acyl-carrierprotein- + 8-methyl-decanoyl-ACP -> CO2 + ACP + 10-methyl-3-oxo-dodecanoyl-ACP  (cytosol)
   Genes: SSDC_RS00665

70. 10-methyl-3-oxo-dodecanoyl-ACP:NADP+ oxidoreductase, EC 1.1.1.0
   NADPH + H+ + 10-methyl-3-oxo-dodecanoyl-ACP -> NADP + 10-methyl-3-hydroxy-dodecanoyl-ACP  (cytosol)

71. 10-methyl-3-hydroxy-dodecanoyl-ACP hydro-lyase, EC 4.2.1.0
   10-methyl-3-hydroxy-dodecanoyl-ACP -> H2O + 10-methyl-trans-dodec-2-enoyl-ACP  (cytosol)

72. 10-methyl-trans-dodec-2-enoyl-ACP:NADP+ oxidoreductase (A-specific), EC 1.3.1.0
   NADPH + H+ + 10-methyl-trans-dodec-2-enoyl-ACP -> NADP + 10-methyl-dodecanoyl-ACP  (cytosol)

73. 10-methyl-dodecanoyl-ACP:malonyl-[acyl-carrier-protein] C-acyltransferase (decarboxylating), EC 2.3.1.0
   Malonyl-acyl-carrierprotein- + 10-methyl-dodecanoyl-ACP -> CO2 + ACP + 12-methyl-3-oxo-tetra-decanoyl-ACP  (cytosol)
   Genes: SSDC_RS00665

74. 12-methyl-3-oxo-tetra-decanoyl-ACP:NADP+ oxidoreductase, EC 1.1.1.0
   NADPH + H+ + 12-methyl-3-oxo-tetra-decanoyl-ACP -> NADP + 12-methyl-3-hydroxy-tetra-decanoyl-ACP  (cytosol)

75. 12-methyl-3-hydroxy-tetra-decanoyl-ACP hydro-lyase, EC 4.2.1.0
   12-methyl-3-hydroxy-tetra-decanoyl-ACP -> H2O + 12-methyl-trans-tetra-dec-2-enoyl-ACP  (cytosol)

76. 12-methyl-trans-tetra-dec-2-enoyl-ACP:NADP+ oxidoreductase (A-specific), EC 1.3.1.0
   NADPH + H+ + 12-methyl-trans-tetra-dec-2-enoyl-ACP -> NADP + 12-methyl-tetra-decanoyl-ACP  (cytosol)

77. 12-methyl-tetra-decanoyl-ACP:malonyl-[acyl-carrier-protein] C-acyltransferase (decarboxylating), EC 2.3.1.0
   Malonyl-acyl-carrierprotein- + 12-methyl-tetra-decanoyl-ACP -> CO2 + ACP + 14-methyl-3-oxo-hexa-decanoyl-ACP  (cytosol)
   Genes: SSDC_RS00665

78. 14-methyl-3-oxo-hexa-decanoyl-ACP:NADP+ oxidoreductase, EC 1.1.1.0
   NADPH + H+ + 14-methyl-3-oxo-hexa-decanoyl-ACP -> NADP + 14-methyl-3-hydroxy-hexa-decanoyl-ACP  (cytosol)

79. 14-methyl-3-hydroxy-hexa-decanoyl-ACP hydro-lyase, EC 4.2.1.0
   14-methyl-3-hydroxy-hexa-decanoyl-ACP -> H2O + 14-methyl-trans-hexa-dec-2-enoyl-ACP  (cytosol)

80. 14-methyl-trans-hexa-dec-2-enoyl-ACP:NADP+ oxidoreductase (A-specific), EC 1.3.1.0
   NADPH + H+ + 14-methyl-trans-hexa-dec-2-enoyl-ACP -> NADP + 14-methyl-hexa-decanoyl-ACP  (cytosol)

81. DNA replication
   -> DNA replication  (cytosol)
   Genes: ligA [SSDC_RS00870] and dnaN [SSDC_RS01660] and dnaG [SSDC_RS01900] and holA [SSDC_RS01175] and dnaX [SSDC_RS01625] and dnaE [SSDC_RS01575] and SSDC_RS01675 and ssb [SSDC_RS01355] and gyrB [SSDC_RS01655] and gyrA [SSDC_RS01360]

82. aminopeptidase, EC 3.4.13.18
   H2O + gly-asp-L <-> Glycine + L-Aspartate  (cytosol)
   Genes: map [SSDC_RS01690] or SSDC_RS01775

83. Gly-Phe aminopeptidase, EC 3.4.11.2
   H2O + Gly-Phe <-> Glycine + L-Phenylalanine  (cytosol)
   Genes: map [SSDC_RS01690] or SSDC_RS01775

84. aminopeptidase, EC 3.4.13.18
   H2O + L-alanylglycine <-> Glycine + L-Alanine  (cytosol)
   Genes: map [SSDC_RS01690] or SSDC_RS01775

85. Gly-Try aminopeptidase, EC 3.4.11.2
   H2O + Gly-Tyr <-> Glycine + L-Tyrosine  (cytosol)
   Genes: map [SSDC_RS01690] or SSDC_RS01775

86. aminopeptidase, EC 3.4.13.18
   H2O + Gly-Gln <-> Glycine + L-Glutamine  (cytosol)
   Genes: map [SSDC_RS01690] or SSDC_RS01775

87. Gly-Cys aminopeptidase, EC 3.4.11.2
   H2O + Gly-Cys <-> Glycine + L-Cysteine  (cytosol)
   Genes: map [SSDC_RS01690] or SSDC_RS01775

88. methionyl aminopeptidase
   H2O + gly-glu-L <-> L-Glutamate + Glycine  (cytosol)
   Genes: map [SSDC_RS01690] or SSDC_RS01775

89. methionyl aminopeptidase
   H2O + ala-L-glu-L <-> L-Glutamate + L-Alanine  (cytosol)
   Genes: map [SSDC_RS01690] or SSDC_RS01775

90. rxn11174
   Pyruvate + L-Glutamate -> 2-Oxoglutarate + D-Alanine  (cytosol)

91. menaquinone biosynthesis protein-related, EC 2.5.1.64, 4.1.1.71, 4.1.3.-
   2-Oxoglutarate + H+ + Isochorismate -> CO2 + Pyruvate + SHCHC  (cytosol)

92. 2-Acetolactate pyruvate-lyase (carboxylating), EC 2.2.1.6
   Pyruvate + 2-Hydroxyethyl-ThPP -> TPP + ALCTT  (cytosol)

93. methionyl aminopeptidase
   H2O + ala-L-Thr-L <-> L-Alanine + L-Threonine  (cytosol)
   Genes: map [SSDC_RS01690] or SSDC_RS01775

94. aminopeptidase, EC 3.4.13.18
   H2O + Ala-Gln <-> L-Alanine + L-Glutamine  (cytosol)
   Genes: map [SSDC_RS01690] or SSDC_RS01775

95. aminopeptidase, EC 3.4.13.18
   H2O + ala-L-asp-L <-> L-Alanine + L-Aspartate  (cytosol)
   Genes: map [SSDC_RS01690] or SSDC_RS01775

96. aminopeptidase, EC 3.4.13.18
   H2O + Ala-His <-> L-Alanine + L-Histidine  (cytosol)
   Genes: map [SSDC_RS01690] or SSDC_RS01775

97. methionyl aminopeptidase
   H2O + H+ + met-L-ala-L <-> L-Alanine + L-Methionine  (cytosol)
   Genes: map [SSDC_RS01690] or SSDC_RS01775

98. aminopeptidase, EC 3.4.13.18
   H2O + Gly-Met <-> Glycine + L-Methionine  (cytosol)
   Genes: map [SSDC_RS01690] or SSDC_RS01775

99. Gly-Leu aminopeptidase, EC 3.4.11.2
   H2O + Gly-Leu <-> Glycine + L-Leucine  (cytosol)
   Genes: map [SSDC_RS01690] or SSDC_RS01775

100. methionyl aminopeptidase
   H2O + gly-asn-L <-> Glycine + L-Asparagine  (cytosol)
   Genes: map [SSDC_RS01690] or SSDC_RS01775

101. Threonine dehydrogenase
   NADH + Acetate + Glycine + 2 H+ -> H2O + NAD + L-Threonine  (cytosol)

102. para-aminobenzoate synthetase component II
   L-Glutamine + Chorismate -> Pyruvate + L-Glutamate + H+ + ABEE  (cytosol)

103. 4-methyl-pentanoyl-ACP:malonyl-[acyl-carrier-protein] C-acyltransferase (decarboxylating), EC 2.3.1.0
   Malonyl-acyl-carrierprotein- + 4-methyl-pentanoyl-ACP -> CO2 + ACP + 6-methyl-3-oxo-heptanoyl-ACP  (cytosol)
   Genes: SSDC_RS00665

104. methionyl aminopeptidase
   H2O + gly-pro-L -> Glycine + L-Proline  (cytosol)
   Genes: map [SSDC_RS01690] or SSDC_RS01775

105. 6-methyl-heptanoyl-ACP:malonyl-[acyl-carrier-protein] C-acyltransferase (decarboxylating), EC 2.3.1.0
   Malonyl-acyl-carrierprotein- + 6-methyl-heptanoyl-ACP -> CO2 + ACP + 8-methyl-3-oxo-nonanoyl-ACP  (cytosol)
   Genes: SSDC_RS00665

106. Acetyl-CoA:carbon-dioxide ligase (ADP-forming), EC 6.4.1.2
   Acetyl-CoA + Carboxybiotin-carboxyl-carrier protein -> Malonyl-CoA + Holo-[carboxylase]  (cytosol)
   Genes: accD [SSDC_RS00550] and SSDC_RS01455

107. guanylate kinase (GMP:dATP)
   H+ + dATP + GMP <-> GDP + dADP  (cytosol)
   Genes: gmk [SSDC_RS00895]

108. RNA transcription
   -> RNA transcription  (cytosol)
   Genes: trmD [SSDC_RS01820] and rnc [SSDC_RS01270] and rpoB [SSDC_RS00145] and SSDC_RS00305

109. aminopeptidase, EC 3.4.13.18
   H2O + Ala-Leu -> L-Alanine + L-Leucine  (cytosol)
   Genes: map [SSDC_RS01690] or SSDC_RS01775

110. Protein biosynthesis
   -> Protein biosynthesis  (cytosol)
   Genes: serS [SSDC_RS01025] and rpsJ [SSDC_RS00170] and rpsM [SSDC_RS00290] and rpmG [SSDC_RS01235] and rpmF [SSDC_RS01545] and rplC [SSDC_RS00175] and SSDC_RS01870 and rplF [SSDC_RS00250] and rpsO [SSDC_RS01780] and rplE [SSDC_RS00235] and rplO [SSDC_RS00270] and glyS [SSDC_RS01200] and rpsU [SSDC_RS01895] and tilS [SSDC_RS01460] and rpsH [SSDC_RS00245] and cysS [SSDC_RS01450] and rplD [SSDC_RS00180] and rplM [SSDC_RS01525] and rpsD [SSDC_RS00300] and tyrS [SSDC_RS01280] and rplB [SSDC_RS00190] and rpmI [SSDC_RS00385] and rpmH [SSDC_RS01595] and rpmJ [SSDC_RS00285] and rplI [SSDC_RS01315] and rpmA [SSDC_RS00345] and rpsF [SSDC_RS01305] and rplQ [SSDC_RS00310] and rpmB [SSDC_RS01230] and pheS [SSDC_RS00395] and gatB [SSDC_RS01125] and rpsG [SSDC_RS00160] and gltX [SSDC_RS00790] and pheT [SSDC_RS00400] and rpsQ [SSDC_RS00220] and trpS [SSDC_RS01150] and fmt [SSDC_RS00540] and rpsN [SSDC_RS00240] and lysS [SSDC_RS00075] and rpmC [SSDC_RS00215] and SSDC_RS01240 and rplS [SSDC_RS01815] and rplL [SSDC_RS00140] and rplW [SSDC_RS00185] and rpsR [SSDC_RS01310] and aspS [SSDC_RS01715] and rplU [SSDC_RS00350] and rplX [SSDC_RS00230] and rpsB [SSDC_RS01695] and ileS [SSDC_RS01940] and rpsS [SSDC_RS00195] and rpsP [SSDC_RS01830] and metG [SSDC_RS00785] and rplV [SSDC_RS00200] and rplP [SSDC_RS00210] and rplA [SSDC_RS00130] and argS [SSDC_RS00535] and leuS [SSDC_RS01180] and gatA [SSDC_RS01130] and rpsK [SSDC_RS00295] and rpsC [SSDC_RS00205] and hisS [SSDC_RS00470] and rpsI [SSDC_RS01520] and rplN [SSDC_RS00225] and rplT [SSDC_RS00390] and rplR [SSDC_RS00255] and rpsL [SSDC_RS00155] and rpmD [SSDC_RS00265] and rpsT [SSDC_RS00825] and thrS [SSDC_RS00375] and glyQ [SSDC_RS01205] and rpsE [SSDC_RS00260]

111. 12-methyl-tridecanoyl-ACP:malonyl-[acyl-carrier-protein] C-acyltransferase (decarboxylating), EC 2.3.1.0
   Malonyl-acyl-carrierprotein- + 12-methyl-tridecanoyl-ACP -> CO2 + ACP + 14-methyl-3-oxo-pentadecanoyl-ACP  (cytosol)
   Genes: SSDC_RS00665

112. 3-Oxooctodecanoyl-ACP:malonyl-[acyl-carrier-protein] C-acyltransferase (decarboxylating), EC 2.3.1.0
   hexadecanoyl-acp + Malonyl-acyl-carrierprotein- -> CO2 + ACP + 3-Oxooctodecanoyl-ACP  (cytosol)
   Genes: SSDC_RS00665

113. rxn04132
   H2O + 5-Hydroxyisourate -> CO2 + H+ + (R)-Allantoin  (cytosol)

114. Dihydrolipoamide:NAD+ oxidoreductase, EC 1.8.1.4
   NAD + Dihydrolipoamide <-> NADH + H+ + Lipoamide  (cytosol)
   Genes: lpdA [SSDC_RS00450]

115. rxn04133
   H2O + 5-Hydroxyisourate -> CO2 + H+ + Allantoin  (cytosol)

116. 8-methyl-nonanoyl-ACP:malonyl-[acyl-carrier-protein] C-acyltransferase (decarboxylating), EC 2.3.1.0
   Malonyl-acyl-carrierprotein- + 8-methyl-nonanoyl-ACP -> CO2 + ACP + 10-methyl-3-oxo-undecanoyl-ACP  (cytosol)
   Genes: SSDC_RS00665

117. 10-methyl-undecanoyl-ACP:malonyl-[acyl-carrier-protein] C-acyltransferase (decarboxylating), EC 2.3.1.0
   Malonyl-acyl-carrierprotein- + 10-methyl-undecanoyl-ACP -> CO2 + ACP + 12-methyl-3-oxo-tridecanoyl-ACP  (cytosol)
   Genes: SSDC_RS00665

118. 3-aminopropanaldehyde dehydrogenase
   NADH + H+ + beta-Alanine -> H2O + NAD + 3-aminopropanaldehyde  (cytosol)

119. 1,3-diaminopropane oxidase
   NH3 + H2O2 + H+ + 3-aminopropanaldehyde -> H2O + O2 + 1,3-Propanediamine  (cytosol)

120. coproporphyrinogen oxidase
   2 O2 + 2 H+ + CoproporphyrinogenIII -> 2 CO2 + 2 H2O2 + ProtoporphyrinogenIX  (cytosol)

121. 2-octaprenylphenol hydroxylase
   O2 + 2 2-Octaprenylphenol -> 2 2-Octaprenyl-6-hydroxyphenol  (cytosol)

122. inositol catabolic reactions (lumped)
   ATP + 2-Inosose -> ADP + 2 H+ + Glycerone-phosphate + 3-Oxopropanoate  (cytosol)

123. (S)-2-methylbutanoyl-CoA:oxygen 2,3-oxidoreductase, EC 1.3.99.2
   2 H2O + 2 Tiglyl-CoA -> O2 + 2 2-Methylbutyryl-CoA  (cytosol)

124. Allantoin amidohydrolase, EC 3.5.2.5
   Allantoate -> H2O + Allantoin  (cytosol)

125. L-Arginine,NADPH:oxygen oxidoreductase (nitric-oxide-forming), EC 1.14.13.39
   2 H2O + NADP + H+ + 2 Citrulline + 2 NO -> NADPH + 3 O2 + 2 L-Arginine  (cytosol)

126. stearoyl-cardiolipin synthase
   2 Phosphatidylglycerol dioctadecanoyl -> Glycerol + Stearoylcardiolipin (B. subtilis)  (cytosol)

127. rxn12060
   2 S-Adenosyl-homocysteine + 2 H+ + Theophylline -> 2 S-Adenosyl-L-methionine + XAN  (cytosol)

128. rxn00050, EC 1.14.13.-
   2 Hydantoin-propionate -> O2 + 2 H+ + 2 4-Imidazolone-5-propanoate  (cytosol)

129. 2-dehydropantoate formaldehyde-lyase (3-methyl-2-oxobutanoate-forming), EC 2.1.2.11, 4.1.2.12
   Formaldehyde + 3-Methyl-2-oxobutanoate -> 2-Dehydropantoate  (cytosol)

130. 5-formyltetrahydrofolate cyclo-ligase
   2 H2O + ATP + 10-Formyltetrahydrofolate -> O2 + ADP + Phosphate + H+ + 5-Methyltetrahydrofolate  (cytosol)

131. D-glucose-6-phosphate aldose-ketose-isomerase, EC 5.3.1.9
   D-glucose-6-phosphate -> D-fructose-6-phosphate  (cytosol)

132. Glucosamine-6-phosphate deaminase
   NH3 + D-fructose-6-phosphate -> H2O + D-Glucosamine1-phosphate  (cytosol)

133. alpha-D-Glucose-1-phosphate:alpha-D-glucose-1-phosphate 4-alpha-D-glucosyltransferase (dephosphorylating), EC 2.4.1.139
   2 Phosphate + Maltose -> H2O + 2 Glucose-1-phosphate  (cytosol)

134. 4-hydroxy-benzyl-alcohol dehydrogenase
   NAD + 4-Hydroxy-benzylalcohol -> NADH + H+ + p-Hydroxybenzaldehyde  (cytosol)

135. Ethanolamine:oxygen oxidoreductase (deaminating), EC 1.4.3.8
   NH3 + H2O2 + Glycolaldehyde -> H2O + O2 + Aminoethanol  (cytosol)

136. 2-oxobutanoate:ferredoxin 2-oxidoreductase (CoA-propionylating), EC 1.2.7.1, 1.2.7.2
   CO2 + H+ + Propionyl-CoA + Reducedferredoxin -> CoA + 2-Oxobutyrate + Oxidizedferredoxin  (cytosol)

137. (S)-2-Aceto-2-hydroxybutanoate pyruvate-lyase (carboxylating), EC 2.2.1.6
   2-Oxobutyrate + 2-Hydroxyethyl-ThPP -> TPP + 2-Aceto-2-hydroxybutanoate  (cytosol)

138. rxn12008, EC 2.5.1.-
   Isopentenyldiphosphate + all-trans-Heptaprenyl diphosphate -> PPi + H+ + Farnesylfarnesylgeraniol  (cytosol)

139. 2-octaprenyl-6-methoxyphenol hydroxylase
   O2 + 2-Octaprenyl-6-methoxyphenol -> H2O + 2-Octaprenyl-6-methoxy-1,4-benzoquinone  (cytosol)

140. L-serine:NAD+ oxidoreductase (deaminating), EC 1.4.1.7
   NADH + NH3 + H+ + Hydroxypyruvate -> H2O + NAD + L-Serine  (cytosol)

141. dCMP deaminase (CMP), EC 3.5.4.12
   NH3 + UMP -> H2O + CMP + H+  (cytosol)

142. D-glucose aldose-ketose-isomerase, EC 5.3.1.5
   D-Glucose -> D-Fructose  (cytosol)

143. rxn12188, EC 3.1.3.-, 3.1.3.68
   Phosphate + D-Fructose -> H2O + D-fructose-1-phosphate  (cytosol)

144. hydrogen peroxide reductase (thioredoxin), EC 1.11.1.-
   H2O2 + trdrd <-> 2 H2O + trdox  (cytosol)
   Genes: trxA [SSDC_RS01880]

145. acetyl-phosphate ammonia:thioredoxin disulfide oxidoreductase(glycine-forming), EC 1.21.4.2
   H2O + NH3 + Acetylphosphate + trdox -> Phosphate + Glycine + H+ + trdrd  (cytosol)

Genes: acnA, SSDC_RS01015, SSDC_RS01020, SSDC_RS00675, fabD, SSDC_RS00695, ligA, dnaN, dnaG, holA, dnaX, dnaE, SSDC_RS01675, ssb, gyrB, gyrA, SSDC_RS00665, map, SSDC_RS01775, accD, SSDC_RS01455, gmk, trmD, rnc, rpoB, SSDC_RS00305, serS, rpsJ, rpsM, rpmG, rpmF, rplC, SSDC_RS01870, rplF, rpsO, rplE, rplO, glyS, rpsU, tilS, rpsH, cysS, rplD, rplM, rpsD, tyrS, rplB, rpmI, rpmH, rpmJ, rplI, rpmA, rpsF, rplQ, rpmB, pheS, gatB, rpsG, gltX, pheT, rpsQ, trpS, fmt, rpsN, lysS, rpmC, SSDC_RS01240, rplS, rplL, rplW, rpsR, aspS, rplU, rplX, rpsB, ileS, rpsS, rpsP, metG, rplV, rplP, rplA, argS, leuS, gatA, rpsK, rpsC, hisS, rpsI, rplN, rplT, rplR, rpsL, rpmD, rpsT, thrS, glyQ, rpsE, lpdA, trxA